CMP-3-deoxy-D-manno-octulosonate biosynthesis in Psychrosphaera saromensis

Class: Nucleotide-sugar biosynthesis. Proteins placed by automatic annotation (unreviewed entries).

Sub-pathway: CMP-3-deoxy-D-manno-octulosonate from 3-deoxy-D-manno-octulosonate and CTP
Step 1 of 1: 3-deoxy-manno-octulosonate cytidylyltransferase (EC 2.7.7.38). Genes: kdsB (BTO11_13925, A0A2S7UY50)
  3-deoxy-alpha-D-manno-oct-2-ulosonate + CTP = CMP-3-deoxy-beta-D-manno-octulosonate + diphosphate [RHEA:23448]
